Pathway: Purine metabolism - Streptomyces rochei
KEGG pathway srj00230
Organism: Streptomyces rochei (Prokaryotes > Bacteria > Actinomycetota > Streptomyces)
Derived from the reference map by orthology, which does not show that the pathway is active here.
Class: Metabolism > Nucleotide metabolism

De novo purine biosynthesis, PRPP + glutamine => IMP (module M00048, complete in this genome):
Step 1: 5-Phospho-alpha-D-ribose 1-diphosphate + L-Glutamine => 5-Phosphoribosylamine. 5-Phosphoribosylamine + Diphosphate + L-Glutamate <=> L-Glutamine + 5-Phospho-alpha-D-ribose 1-diphosphate + H2O (R01072, EC 2.4.2.14). Catalysed by amidophosphoribosyltransferase: SRO_3877.
Step 2: 5-Phosphoribosylamine => 5'-Phosphoribosylglycinamide. ATP + 5-Phosphoribosylamine + Glycine <=> ADP + Orthophosphate + 5'-Phosphoribosylglycinamide (R04144, EC 6.3.4.13). Catalysed by phosphoribosylamine---glycine ligase: SRO_3862.
Step 3: 5'-Phosphoribosylglycinamide => 5'-Phosphoribosyl-N-formylglycinamide. 10-Formyltetrahydrofolate + 5'-Phosphoribosylglycinamide <=> Tetrahydrofolate + 5'-Phosphoribosyl-N-formylglycinamide (R04325, EC 2.1.2.2). Catalysed by phosphoribosylglycinamide formyltransferase 1: SRO_2937.
Step 4: 5'-Phosphoribosyl-N-formylglycinamide => 2-(Formamido)-N1-(5'-phosphoribosyl)acetamidine. ATP + 5'-Phosphoribosyl-N-formylglycinamide + L-Glutamine + H2O <=> ADP + Orthophosphate + 2-(Formamido)-N1-(5'-phosphoribosyl)acetamidine + L-Glutamate (R04463, EC 6.3.5.3). Catalysed by phosphoribosylformylglycinamidine synthase subunit PurS: SRO_3871; phosphoribosylformylglycinamidine synthase subunit PurQ / glutaminase: SRO_3872; phosphoribosylformylglycinamidine synthase subunit PurL: SRO_3873.
Step 5: 2-(Formamido)-N1-(5'-phosphoribosyl)acetamidine => Aminoimidazole ribotide. ATP + 2-(Formamido)-N1-(5'-phosphoribosyl)acetamidine <=> ADP + Orthophosphate + Aminoimidazole ribotide (R04208, EC 6.3.3.1). Catalysed by phosphoribosylformylglycinamidine cyclo-ligase: SRO_3878.
Step 6: Aminoimidazole ribotide => 5-Carboxyamino-1-(5-phospho-D-ribosyl)imidazole. ATP + Aminoimidazole ribotide + HCO3- <=> ADP + Orthophosphate + 5-Carboxyamino-1-(5-phospho-D-ribosyl)imidazole (R07404, EC 6.3.4.18). Catalysed by 5-(carboxyamino)imidazole ribonucleotide synthase: SRO_4432.
Step 7: 5-Carboxyamino-1-(5-phospho-D-ribosyl)imidazole <=> 1-(5-Phospho-D-ribosyl)-5-amino-4-imidazolecarboxylate (R07405, EC 5.4.99.18). Catalysed by 5-(carboxyamino)imidazole ribonucleotide mutase: SRO_4433.
Step 8: 1-(5-Phospho-D-ribosyl)-5-amino-4-imidazolecarboxylate <=> 1-(5'-Phosphoribosyl)-5-amino-4-(N-succinocarboxamide)-imidazole. ATP + 1-(5-Phospho-D-ribosyl)-5-amino-4-imidazolecarboxylate + L-Aspartate <=> ADP + Orthophosphate + 1-(5'-Phosphoribosyl)-5-amino-4-(N-succinocarboxamide)-imidazole (R04591, EC 6.3.2.6). Catalysed by phosphoribosylaminoimidazole-succinocarboxamide synthase: SRO_3865.
Step 9: 1-(5'-Phosphoribosyl)-5-amino-4-(N-succinocarboxamide)-imidazole <=> 1-(5'-Phosphoribosyl)-5-amino-4-imidazolecarboxamide. 1-(5'-Phosphoribosyl)-5-amino-4-(N-succinocarboxamide)-imidazole <=> Fumarate + 1-(5'-Phosphoribosyl)-5-amino-4-imidazolecarboxamide (R04559, EC 4.3.2.2). Catalysed by adenylosuccinate lyase: SRO_6209.
Step 10: 1-(5'-Phosphoribosyl)-5-amino-4-imidazolecarboxamide => 1-(5'-Phosphoribosyl)-5-formamido-4-imidazolecarboxamide. 10-Formyltetrahydrofolate + 1-(5'-Phosphoribosyl)-5-amino-4-imidazolecarboxamide <=> Tetrahydrofolate + 1-(5'-Phosphoribosyl)-5-formamido-4-imidazolecarboxamide (R04560, EC 2.1.2.3). Catalysed by phosphoribosylaminoimidazolecarboxamide formyltransferase / IMP cyclohydrolase: SRO_2936.
Step 11: 1-(5'-Phosphoribosyl)-5-formamido-4-imidazolecarboxamide <=> IMP. IMP + H2O <=> 1-(5'-Phosphoribosyl)-5-formamido-4-imidazolecarboxamide (R01127, EC 3.5.4.10). Catalysed by phosphoribosylaminoimidazolecarboxamide formyltransferase / IMP cyclohydrolase: SRO_2936.

Purine degradation, xanthine => urea (module M00546, complete in this genome):
Step 1: Xanthine => Urate. Xanthine + NAD+ + H2O <=> Urate + NADH + H+ (R02103, EC 1.17.1.4). Catalysed by xanthine dehydrogenase YagR molybdenum-binding subunit: SRO_1037, SRO_6914; xanthine dehydrogenase YagS FAD-binding subunit: SRO_1038, SRO_6913; xanthine dehydrogenase YagT iron-sulfur-binding subunit: SRO_1039, SRO_6912.
Step 2: Urate => 5-Hydroxyisourate. Urate + Oxygen + H2O <=> 5-Hydroxyisourate + Hydrogen peroxide (R02106, EC 1.7.3.3). Catalysed by urate oxidase: SRO_1626.
Step 3: 5-Hydroxyisourate => 5-Hydroxy-2-oxo-4-ureido-2,5-dihydro-1H-imidazole-5-carboxylate. 5-Hydroxyisourate + H2O <=> 5-Hydroxy-2-oxo-4-ureido-2,5-dihydro-1H-imidazole-5-carboxylate (R06601, EC 3.5.2.17). Catalysed by 5-hydroxyisourate hydrolase: SRO_1627.
Step 4: 5-Hydroxy-2-oxo-4-ureido-2,5-dihydro-1H-imidazole-5-carboxylate => (S)-Allantoin. 5-Hydroxy-2-oxo-4-ureido-2,5-dihydro-1H-imidazole-5-carboxylate <=> (S)-Allantoin + CO2 (R06604, EC 4.1.1.97). Catalysed by 2-oxo-4-hydroxy-4-carboxy-5-ureidoimidazoline decarboxylase: SRO_1628, SRO_2897.
Step 5: (S)-Allantoin <=> Allantoate. (S)-Allantoin + H2O <=> Allantoate (R02425, EC 3.5.2.5). Catalysed by allantoinase: SRO_1542.
Step 6: Allantoate <=> Urea. Allantoate + H2O <=> (S)-Ureidoglycolate + Urea (R02422, EC 3.5.3.4). Catalysed by allantoicase: SRO_1541.

Adenine ribonucleotide degradation, AMP => Urate (module M00958, complete in this genome):
Step 1: AMP => IMP. Reaction R00181. No gene is listed for this step.
Step 2: IMP => Inosine. IMP + H2O <=> Inosine + Orthophosphate (R01126, EC 3.1.3.5). Catalysed by 5'-nucleotidase: SRO_5845; 5'-nucleotidase: SRO_4641.
Step 3: From the substrate of step 1: AMP => Adenosine. AMP + H2O <=> Adenosine + Orthophosphate (R00183, EC 3.1.3.5). Catalysed by 5'-nucleotidase: SRO_5845; 5'-nucleotidase: SRO_4641.
Step 4: Adenosine => Inosine. Adenosine + H2O <=> Inosine + Ammonia (R01560, EC 3.5.4.4). Catalysed by adenosine deaminase: SRO_2859, SRO_3079, SRO_6688, SRO_6817; purine-nucleoside/S-methyl-5'-thioadenosine phosphorylase / adenosine deaminase: SRO_5382.
Step 5: Inosine <=> Hypoxanthine. Inosine + Orthophosphate <=> Hypoxanthine + alpha-D-Ribose 1-phosphate (R01863, EC 2.4.2.1). Catalysed by purine-nucleoside phosphorylase: SRO_2843; purine-nucleoside/S-methyl-5'-thioadenosine phosphorylase / adenosine deaminase: SRO_5382.
Step 6: Hypoxanthine => Xanthine. Hypoxanthine + NAD+ + H2O <=> Xanthine + NADH + H+ (R01768, EC 1.17.1.4). Catalysed by xanthine dehydrogenase YagR molybdenum-binding subunit: SRO_1037, SRO_6914; xanthine dehydrogenase YagS FAD-binding subunit: SRO_1038, SRO_6913; xanthine dehydrogenase YagT iron-sulfur-binding subunit: SRO_1039, SRO_6912.
Step 7: Xanthine => Urate. Reaction R02103 (SRO_1037, SRO_6914, SRO_1038, SRO_6913, SRO_1039, SRO_6912), as in step 1 of module M00546.

Guanine ribonucleotide biosynthesis, IMP => GDP,GTP (module M00050, complete in this genome):
Step 1: IMP => Xanthosine 5'-phosphate. IMP + NAD+ + H2O <=> Xanthosine 5'-phosphate + NADH + H+ (R01130, EC 1.1.1.205). Catalysed by IMP dehydrogenase: SRO_2979, SRO_2980.
Step 2: Xanthosine 5'-phosphate => GMP. ATP + Xanthosine 5'-phosphate + Ammonia <=> AMP + Diphosphate + GMP (R01230, EC 6.3.5.2). Catalysed by GMP synthase (glutamine-hydrolysing): SRO_2964. Alternatively: ATP + Xanthosine 5'-phosphate + L-Glutamine + H2O <=> AMP + Diphosphate + GMP + L-Glutamate (R01231, EC 6.3.5.2). Catalysed by GMP synthase (glutamine-hydrolysing): SRO_2964.
Step 3: GMP <=> GDP. ATP + GMP <=> ADP + GDP (R00332, EC 2.7.4.8). Catalysed by guanylate kinase: SRO_5997.
Step 4: GDP <=> GTP. ATP + GDP <=> ADP + GTP (R00330, EC 2.7.4.6). Catalysed by nucleoside-diphosphate kinase: SRO_4847.

Adenine ribonucleotide biosynthesis, IMP => ADP,ATP (module M00049, complete in this genome):
Step 1: IMP => N6-(1,2-Dicarboxyethyl)-AMP. GTP + IMP + L-Aspartate <=> GDP + Orthophosphate + N6-(1,2-Dicarboxyethyl)-AMP (R01135, EC 6.3.4.4). Catalysed by adenylosuccinate synthase: SRO_3459.
Step 2: N6-(1,2-Dicarboxyethyl)-AMP => AMP. N6-(1,2-Dicarboxyethyl)-AMP <=> Fumarate + AMP (R01083, EC 4.3.2.2). Catalysed by adenylosuccinate lyase: SRO_6209.
Step 3: AMP <=> ADP. ATP + AMP <=> 2 ADP (R00127, EC 2.7.4.3). Catalysed by adenylate kinase: SRO_3025.
Step 4: ADP <=> ATP. ATP + NDP <=> ADP + Nucleoside triphosphate (R00331, EC 2.7.4.6). Catalysed by nucleoside-diphosphate kinase: SRO_4847.

Deoxyribonucleotide biosynthesis, ADP/GDP/CDP/UDP => dATP/dGTP/dCTP/dUTP (module M00053, complete in this genome):
Step 1: ADP => dADP. dADP + Thioredoxin disulfide + H2O <=> Thioredoxin + ADP (R02017, EC 1.17.4.1). Catalysed by ribonucleoside-diphosphate reductase alpha chain: SRO_2032, SRO_2581; ribonucleoside-diphosphate reductase beta chain: SRO_2582.
Step 2: dADP <=> dATP. ATP + dADP <=> ADP + dATP (R01137, EC 2.7.4.6). Catalysed by nucleoside-diphosphate kinase: SRO_4847.
Step 3: New starting compound: GDP => dGDP. dGDP + Thioredoxin disulfide + H2O <=> GDP + Thioredoxin (R02019, EC 1.17.4.1). Catalysed by ribonucleoside-diphosphate reductase alpha chain: SRO_2032, SRO_2581; ribonucleoside-diphosphate reductase beta chain: SRO_2582.
Step 4: dGDP <=> dGTP. ATP + dGDP <=> ADP + dGTP (R01857, EC 2.7.4.6). Catalysed by nucleoside-diphosphate kinase: SRO_4847.
Step 5: New starting compound: CDP => dCDP. dCDP + Thioredoxin disulfide + H2O <=> Thioredoxin + CDP (R02024, EC 1.17.4.1). Catalysed by ribonucleoside-diphosphate reductase alpha chain: SRO_2032, SRO_2581; ribonucleoside-diphosphate reductase beta chain: SRO_2582.
Step 6: dCDP => dCTP. ATP + dCDP <=> ADP + dCTP (R02326, EC 2.7.4.6). Catalysed by nucleoside-diphosphate kinase: SRO_4847.
Step 7: New starting compound: UDP => dUDP. dUDP + Thioredoxin disulfide + H2O <=> Thioredoxin + UDP (R02018, EC 1.17.4.1). Catalysed by ribonucleoside-diphosphate reductase alpha chain: SRO_2032, SRO_2581; ribonucleoside-diphosphate reductase beta chain: SRO_2582.
Step 8: dUDP => dUTP. ATP + dUDP <=> ADP + dUTP (R02331, EC 2.7.4.6). Catalysed by nucleoside-diphosphate kinase: SRO_4847.

Guanine ribonucleotide degradation, GMP => Urate (module M00959, partly present):
Step 1: GMP => Guanosine. GMP + H2O <=> Guanosine + Orthophosphate (R01227, EC 3.1.3.5). Catalysed by 5'-nucleotidase: SRO_5845; 5'-nucleotidase: SRO_4641.
Step 2: Guanosine <=> Guanine. Guanosine + Orthophosphate <=> Guanine + alpha-D-Ribose 1-phosphate (R02147, EC 2.4.2.1). Catalysed by purine-nucleoside phosphorylase: SRO_2843; purine-nucleoside/S-methyl-5'-thioadenosine phosphorylase / adenosine deaminase: SRO_5382.
Step 3: Guanine => Xanthine. Reaction R01676. No gene is listed for this step.
Step 4: Xanthine => Urate. Reaction R02103 (SRO_1037, SRO_6914, SRO_1038, SRO_6913, SRO_1039, SRO_6912), as in step 1 of module M00546.

Further reactions:
  D-Ribose 5-phosphate => 5-Phospho-alpha-D-ribose 1-diphosphate. ATP + D-Ribose 5-phosphate <=> AMP + 5-Phospho-alpha-D-ribose 1-diphosphate (R01049, EC 2.7.6.1). Catalysed by ribose-phosphate pyrophosphokinase: SRO_0751, SRO_4355.
  1-(5'-Phosphoribosyl)-5-amino-4-imidazolecarboxamide <=> 5-Amino-4-imidazolecarboxyamide. 1-(5'-Phosphoribosyl)-5-amino-4-imidazolecarboxamide + Diphosphate <=> 5-Amino-4-imidazolecarboxyamide + 5-Phospho-alpha-D-ribose 1-diphosphate (R04378, EC 2.4.2.7). Catalysed by adenine phosphoribosyltransferase: SRO_5964.
  Adenine => Hypoxanthine. Adenine + H2O <=> Hypoxanthine + Ammonia (R01244, EC 3.5.4.2). Catalysed by adenine deaminase: SRO_4910.
  Hypoxanthine => IMP. IMP + Diphosphate <=> Hypoxanthine + 5-Phospho-alpha-D-ribose 1-diphosphate (R01132, EC 2.4.2.8). Catalysed by hypoxanthine phosphoribosyltransferase: SRO_3330.
  Adenine <=> Deoxyadenosine. Deoxyadenosine + Orthophosphate <=> Adenine + 2-Deoxy-D-ribose 1-phosphate (R02557, EC 2.4.2.1). Catalysed by purine-nucleoside phosphorylase: SRO_2843.
  dAMP <=> dADP. ATP + dAMP <=> ADP + dADP (R01547, EC 2.7.4.3). Catalysed by adenylate kinase: SRO_3025.
  dAMP <=> Deoxyadenosine. dAMP + H2O <=> Deoxyadenosine + Orthophosphate (R02088, EC 3.1.3.5). Catalysed by 5'-nucleotidase: SRO_5845; 5'-nucleotidase: SRO_4641.
  Deoxyadenosine => Deoxyinosine. Deoxyadenosine + H2O <=> Deoxyinosine + Ammonia (R02556, EC 3.5.4.4). Catalysed by adenosine deaminase: SRO_2859, SRO_3079, SRO_6688, SRO_6817.
  Deoxyinosine <=> Hypoxanthine. Deoxyinosine + Orthophosphate <=> Hypoxanthine + 2-Deoxy-D-ribose 1-phosphate (R02748, EC 2.4.2.1). Catalysed by purine-nucleoside phosphorylase: SRO_2843.
  AMP <=> Adenine. AMP + Diphosphate <=> Adenine + 5-Phospho-alpha-D-ribose 1-diphosphate (R00190, EC 2.4.2.7). Catalysed by adenine phosphoribosyltransferase: SRO_5964.
  Adenosine <=> AMP. ATP + Adenosine <=> ADP + AMP (R00185, EC 2.7.1.20). Catalysed by adenosine kinase: SRO_5305.
  Adenosine <=> Adenine. Adenosine + Orthophosphate <=> Adenine + alpha-D-Ribose 1-phosphate (R01561, EC 2.4.2.1). Catalysed by purine-nucleoside phosphorylase: SRO_2843; purine-nucleoside/S-methyl-5'-thioadenosine phosphorylase / adenosine deaminase: SRO_5382.
  Xanthine => Xanthosine 5'-phosphate. Xanthosine 5'-phosphate + Diphosphate <=> Xanthine + 5-Phospho-alpha-D-ribose 1-diphosphate (R02142, EC 2.4.2.8). Catalysed by hypoxanthine phosphoribosyltransferase: SRO_3330.
  Xanthosine 5'-phosphate => Xanthosine. Xanthosine 5'-phosphate + H2O <=> Xanthosine + Orthophosphate (R02719, EC 3.1.3.5). Catalysed by 5'-nucleotidase: SRO_5845; 5'-nucleotidase: SRO_4641.
  Xanthosine <=> Xanthine. Xanthosine + Orthophosphate <=> Xanthine + alpha-D-Ribose 1-phosphate (R02297, EC 2.4.2.1). Catalysed by purine-nucleoside phosphorylase: SRO_2843.
  Urea => HCO3- + Ammonia. Urea + 2 H2O <=> HCO3- + 2 Ammonia (R13420, EC 3.5.1.5). Catalysed by urease subunit alpha: SRO_2305, SRO_6232; urease subunit beta: SRO_6231; urease subunit gamma: SRO_6230; urease subunit gamma/beta: SRO_2306.
  ADP => P1,P4-Bis(5'-adenosyl)tetraphosphate. ADP + ATP <=> Orthophosphate + P1,P4-Bis(5'-adenosyl)tetraphosphate (R00126, EC 2.7.7.53). Catalysed by ATP adenylyltransferase: SRO_5946.
  ATP => 3',5'-Cyclic AMP. ATP <=> 3',5'-Cyclic AMP + Diphosphate (R00089, EC 4.6.1.1). Catalysed by adenylate cyclase: SRO_2829.
  GMP => IMP. IMP + Ammonia + NADP+ <=> GMP + NADPH + H+ (R01134, EC 1.7.1.7). Catalysed by GMP reductase: SRO_6014.
  Guanine => GMP. GMP + Diphosphate <=> Guanine + 5-Phospho-alpha-D-ribose 1-diphosphate (R01229, EC 2.4.2.8). Catalysed by hypoxanthine phosphoribosyltransferase: SRO_3330.
  dGTP => dGMP. dGTP + H2O <=> dGMP + Diphosphate (R01855, EC 3.6.1.-). Catalysed by XTP/dITP diphosphohydrolase: SRO_4594.
  dGMP <=> Deoxyguanosine. dGMP + H2O <=> Deoxyguanosine + Orthophosphate (R01968, EC 3.1.3.5). Catalysed by 5'-nucleotidase: SRO_5845; 5'-nucleotidase: SRO_4641.
  dGMP <=> dGDP. ATP + dGMP <=> ADP + dGDP (R02090, EC 2.7.4.8). Catalysed by guanylate kinase: SRO_5997.
  N6-Succino-2-amino-2'-deoxyadenylate => dZMP. N6-Succino-2-amino-2'-deoxyadenylate <=> dZMP + Fumarate (R12851, EC 4.3.2.2). Catalysed by adenylosuccinate lyase: SRO_6209.
  dZMP => dZDP. dZMP + ATP <=> dZDP + ADP (R12852, EC 2.7.4.8). Catalysed by guanylate kinase: SRO_5997.
  dZDP => dZTP. dZDP + ATP <=> dZTP + ADP (R12853, EC 2.7.4.6). Catalysed by nucleoside-diphosphate kinase: SRO_4847.
  Deoxyguanosine <=> Guanine. Deoxyguanosine + Orthophosphate <=> Guanine + 2-Deoxy-D-ribose 1-phosphate (R01969, EC 2.4.2.1). Catalysed by purine-nucleoside phosphorylase: SRO_2843.
  dGTP => Deoxyguanosine. dGTP + H2O <=> Deoxyguanosine + Triphosphate (R01856, EC 3.1.5.1). Catalysed by dGTPase: SRO_5001.
  GTP => Guanosine 3'-diphosphate 5'-triphosphate. ATP + GTP <=> AMP + Guanosine 3'-diphosphate 5'-triphosphate (R00429, EC 2.7.6.5). Catalysed by GTP diphosphokinase / guanosine-3',5'-bis(diphosphate) 3'-diphosphatase: SRO_2042, SRO_5965.
  Guanosine 3'-diphosphate 5'-triphosphate <=> Guanosine 3',5'-bis(diphosphate). Guanosine 3'-diphosphate 5'-triphosphate + H2O <=> Guanosine 3',5'-bis(diphosphate) + Orthophosphate (R03409, EC 3.6.1.11, 3.6.1.40). Catalysed by exopolyphosphatase / guanosine-5'-triphosphate,3'-diphosphate pyrophosphatase: SRO_0581, SRO_3283, SRO_4384.
  Guanosine 3',5'-bis(diphosphate) <=> GDP. Guanosine 3',5'-bis(diphosphate) + H2O <=> GDP + Diphosphate (R00336, EC 3.1.7.2). Catalysed by GTP diphosphokinase / guanosine-3',5'-bis(diphosphate) 3'-diphosphatase: SRO_2042, SRO_5965.
  GTP => 3',5'-Cyclic GMP. GTP <=> 3',5'-Cyclic GMP + Diphosphate (R00434, EC 4.6.1.1). Catalysed by adenylate cyclase: SRO_2829.
  IDP <=> ITP. ATP + IDP <=> ADP + ITP (R00722, EC 2.7.4.6). Catalysed by nucleoside-diphosphate kinase: SRO_4847.
  ITP => IMP. ITP + H2O <=> IMP + Diphosphate (R00720, EC 3.6.1.66). Catalysed by XTP/dITP diphosphohydrolase: SRO_4594.
  alpha-D-Ribose 1-phosphate <=> D-Ribose 5-phosphate (R01057, EC 5.4.2.2). Catalysed by phosphoglucomutase: SRO_6814.
  XTP => Xanthosine 5'-phosphate. XTP + H2O <=> Xanthosine 5'-phosphate + Diphosphate (R02720, EC 3.6.1.66). Catalysed by XTP/dITP diphosphohydrolase: SRO_4594.
  dIDP <=> dITP. ATP + dIDP <=> ADP + dITP (R03530, EC 2.7.4.6). Catalysed by nucleoside-diphosphate kinase: SRO_4847.
  dITP => 2'-Deoxyinosine 5'-phosphate. dITP + H2O <=> 2'-Deoxyinosine 5'-phosphate + Diphosphate (R03531, EC 3.6.1.66). Catalysed by XTP/dITP diphosphohydrolase: SRO_4594.
  2',3'-Cyclic AMP => 3'-AMP. 2',3'-Cyclic AMP + H2O <=> 3'-AMP (R03537, EC 3.1.4.16). Catalysed by 2',3'-cyclic-nucleotide 2'-phosphodiesterase / 3'-nucleotidase: SRO_3458.
  3'-AMP => Adenosine. 3'-AMP + H2O <=> Adenosine + Orthophosphate (R01562, EC 3.1.3.6). Catalysed by 2',3'-cyclic-nucleotide 2'-phosphodiesterase / 3'-nucleotidase: SRO_3458.
  2',3'-Cyclic GMP => Guanosine 3'-phosphate. 2',3'-Cyclic GMP + H2O <=> Guanosine 3'-phosphate (R05135, EC 3.1.4.16). Catalysed by 2',3'-cyclic-nucleotide 2'-phosphodiesterase / 3'-nucleotidase: SRO_3458.
  Guanosine 3'-phosphate => Guanosine. Guanosine 3'-phosphate + H2O <=> Guanosine + Orthophosphate (R02148, EC 3.1.3.6). Catalysed by 2',3'-cyclic-nucleotide 2'-phosphodiesterase / 3'-nucleotidase: SRO_3458.
  Sulfate => Adenylyl sulfate. ATP + Sulfate <=> Diphosphate + Adenylyl sulfate (R00529, EC 2.7.7.4). Catalysed by sulfate adenylyltransferase subunit 1: SRO_1712; sulfate adenylyltransferase subunit 2: SRO_1711.
  Adenylyl sulfate => 3'-Phosphoadenylyl sulfate. ATP + Adenylyl sulfate <=> ADP + 3'-Phosphoadenylyl sulfate (R00509, EC 2.7.1.25). Catalysed by adenylylsulfate kinase: SRO_1710.
  Adenylyl sulfate => P1,P4-Bis(5'-adenosyl)tetraphosphate. Adenylyl sulfate + ATP <=> Sulfate + P1,P4-Bis(5'-adenosyl)tetraphosphate (R01618, EC 2.7.7.53). Catalysed by ATP adenylyltransferase: SRO_5946.

Modules complete in this genome:
  De novo purine biosynthesis, PRPP + glutamine => IMP (M00048)
  Adenine ribonucleotide biosynthesis, IMP => ADP,ATP (M00049)
  Guanine ribonucleotide biosynthesis, IMP => GDP,GTP (M00050)
  Deoxyribonucleotide biosynthesis, ADP/GDP/CDP/UDP => dATP/dGTP/dCTP/dUTP (M00053)
  PRPP biosynthesis, ribose-5P => PRPP (M00005)
  Purine degradation, xanthine => urea (M00546)
  Adenine ribonucleotide degradation, AMP => Urate (M00958)
